Lipids in Sporosarcina newyorkensis 2681
Subsystem of EMBL GEMs Sporosarcina newyorkensis 2681, a genome-scale metabolic model of Sporosarcina newyorkensis 2681. It holds 6 reactions and 7 genes.
The model file names no subsystems; reactions are grouped by the subsystem or pathway that their identifiers have in BiGG, VMH, KEGG or MetaCyc, so a group may be only a fragment of its pathway.

- Acetyl-CoA + Decanoyl CoA <-> 3-Oxododecanoyl-CoA + CoA in the cytosol. Acetyl CoA C acyltransferase  decanoyl CoA (EC 2.3.1.16), encoded by WP_009498151.1.
- Acetyl-CoA + Dodecanoyl CoA n C120CoA <-> 3-Oxotetradecanoyl-CoA + CoA in the cytosol. Acetyl CoA C acyltransferase  dodecanoyl CoA, encoded by WP_009498151.1.
- O2 + 2 2-Methylbutanoyl-CoA -> 2 H2O + 2 Trans-2-Methylbut-2-enoyl-CoA in the cytosol. Acyl CoA dehydrogenase  2 methylbutnoyl CoA (EC 1.3.99.2), encoded by WP_040758126.1 or WP_040759346.1 or WP_040759718.1.
- NAD+ + Decanoyl CoA <-> Trans-Dec-2-enoyl-CoA + H+ + NADH in the cytosol. Acyl CoA dehydrogenase  decanoyl CoA (EC 1.1.1, 1.3.99.3), encoded by WP_009766238.1 or WP_040758518.1.
- NAD+ + Dodecanoyl CoA n C120CoA <-> H+ + NADH + Trans Dodec 2 enoyl CoA in the cytosol. Acyl CoA dehydrogenase  dodecanoyl CoA, encoded by WP_009766238.1 or WP_040758518.1.
- NAD+ + 3-Hydroxy-2-methylpropanoate -> H+ + NADH + S Methylmalonate semialdehyde in the cytosol. 3 hydroxyacyl CoA dehydrogenase, encoded by WP_040759455.1.

Genes: WP_009498151.1, WP_040758126.1, WP_040759346.1, WP_040759718.1, WP_009766238.1, WP_040758518.1, WP_040759455.1